# Fatty acid degradation - Pyrolobus fumarii
KEGG pathway pfm00071
Organism: Pyrolobus fumarii (Prokaryotes > Archaea > Thermoproteota > Pyrolobus)
Projected from a reference pathway through KEGG orthologs, so not all of it need apply to this organism.
Class: Metabolism > Lipid metabolism

## Reactions
  3-Oxohexanoyl-CoA <=> Butanoyl-CoA + Acetyl-CoA. Acetyl-CoA + Butanoyl-CoA <=> CoA + 3-Oxohexanoyl-CoA (R01177, EC 2.3.1.9). Catalysed by acetyl-CoA C-acetyltransferase: Pyrfu_1356, Pyrfu_0766.
  Acetoacetyl-CoA <=> Acetyl-CoA. 2 Acetyl-CoA <=> CoA + Acetoacetyl-CoA (R00238, EC 2.3.1.9). Catalysed by acetyl-CoA C-acetyltransferase: Pyrfu_1356, Pyrfu_0766.
  Hexadecanoic acid <=> Palmitoyl-CoA. ATP + Hexadecanoic acid + CoA <=> AMP + Palmitoyl-CoA + Diphosphate (R01280, EC 6.2.1.3). Catalysed by long-chain-fatty-acid---CoA ligase: Pyrfu_0810.

## Compounds on the reference map, across all species
CoA; Acetyl-CoA; Aldehyde; Butanoyl-CoA; Palmitoyl-CoA; Fatty acid; Primary alcohol; Acyl-carrier protein; Hexadecanoic acid; Acetoacetyl-CoA; Reduced rubredoxin; Oxidized rubredoxin; Glutarate; Hexadecanal; Glutaryl-CoA; Long-chain fatty acid; 1-Hexadecanol; Crotonoyl-CoA; (S)-3-Hydroxybutanoyl-CoA; Alkane; Lauroyl-CoA; Octanoyl-CoA; Tetradecanoyl-CoA; L-Palmitoylcarnitine; 2-trans-Dodecenoyl-CoA; omega-Hydroxy fatty acid; (R)-3-Hydroxybutanoyl-CoA; alpha-Hydroxy fatty acid; (S)-3-Hydroxyhexadecanoyl-CoA; 3-Oxopalmitoyl-CoA; (S)-3-Hydroxytetradecanoyl-CoA; 3-Oxotetradecanoyl-CoA; (S)-3-Hydroxydodecanoyl-CoA; 3-Oxododecanoyl-CoA; (S)-Hydroxydecanoyl-CoA; 3-Oxodecanoyl-CoA; (S)-3-Hydroxyoctanoyl-CoA; 3-Oxooctanoyl-CoA; (S)-Hydroxyhexanoyl-CoA; 3-Oxohexanoyl-CoA; Hexanoyl-CoA; trans-Hex-2-enoyl-CoA; trans-Hexadec-2-enoyl-CoA; trans-Tetradec-2-enoyl-CoA; Decanoyl-CoA; trans-Dec-2-enoyl-CoA; trans-Oct-2-enoyl-CoA; trans,cis-Lauro-2,6-dienoyl-CoA; cis,cis-3,6-Dodecadienoyl-CoA; Long-chain acyl-[acyl-carrier protein]

## Modules complete in this genome
  beta-Oxidation, acyl-CoA synthesis (M00086)

## Related pathways
  Citrate cycle (TCA cycle); Fatty acid biosynthesis; Glyoxylate and dicarboxylate metabolism; Butanoate metabolism
